ZBBX
Organism: Homo sapiens
Evidence: text mining, prediction, high-throughput screens or automatic expansion of pathway diagrams; not curated as such by hand
Identifier: A8MT70
Protein name: Zinc finger B-box domain-containing protein 1

Text-mined or predicted regulation:
1. Transcription factors without a cited paper, each regulates transcription of ZBBX: CTCF [ENCODE-proximal, PAZAR, DoRothEA confidence D]; ETS1, FOXA1, FOXP1, GATA3, RUNX1, STAT1, TFAP2C [PAZAR, DoRothEA confidence D]; RAD21 [ENCODE-proximal]

Intercellular roles and location: intracellular